Autophagy - other - Echinops telfairi (small Madagascar hedgehog)
KEGG pathway etf04136
Organism: Echinops telfairi (small Madagascar hedgehog) (Eukaryotes > Animals > Mammals > other Eutheria)
Projected from a reference pathway through KEGG orthologs, so not all of it need apply to this organism.
Class: Cellular Processes > Transport and catabolism

Interactions and regulation (reference wiring, genes placed by orthology)
* Key: -> activation, -| inhibition, => induced expression, =| repressed expression, --- binding, -+- dissociation, ..> indirect effect, -/- lost interaction, ... state change.
* RPTOR --- MTOR
* MTOR --- MLST8
* the complex of RPTOR + MTOR + MLST8 -| the complex of ULK2 + ATG13/101656640 [ATG13] + ATG101 (phosphorylation)
* the complex of RPTOR + MTOR + MLST8 -> IGBP1/101663438 [IGBP1]
* IGBP1/101663438 [IGBP1] -> PPP2CB/PPP2CA/101644319 [PPP2C]
* PPP2CB/PPP2CA/101644319 [PPP2C] -| the complex of ULK2 + ATG13/101656640 [ATG13] + ATG101 (dephosphorylation)
* ULK2 -> ATG13/101656640 [ATG13]
* ATG13/101656640 [ATG13] --- ATG101
* PIK3C3 -> 1-Phosphatidyl-D-myo-inositol (phosphorylation)
* ATG10 -> ATG12
* ATG5 --- ATG12
* ATG16L1 --- the complex of ATG12 + ATG5
* the complex of ATG16L1 + ATG12 + ATG5 -> GABARAPL1 group (GABARAPL1, GABARAP, GABARAPL2, 101653429 [GABARAP]) (indirect effect)
* the complex of ATG16L1 + ATG12 + ATG5 -> ATG3
* ATG3 -> GABARAPL1 group
* ATG4B group (ATG4B, ATG4C, ATG4A, ATG4D) -> GABARAPL1 group
* ATG4B group -| the complex of GABARAPL1 group + Phosphatidylethanolamine
* ATG7 -> ATG12; GABARAPL1 group

Genes
* PIK3C3 (101644561): phosphatidylinositol 3-kinase catalytic subunit type 3 [K00914; EC 2.7.1.137]
* PPP2CB (101644179): serine/threonine-protein phosphatase 2A catalytic subunit beta isoform [K04382; EC 3.1.3.16]
* 101644319: serine/threonine-protein phosphatase 2A catalytic subunit beta isoform-like [K04382; EC 3.1.3.16]
* PPP2CA (101657344): serine/threonine-protein phosphatase 2A catalytic subunit alpha isoform [K04382; EC 3.1.3.16]
* MTOR (101664135): serine/threonine-protein kinase mTOR isoform X1 [K07203; EC 2.7.11.1]
* RPTOR (101649939): regulatory-associated protein of mTOR [K07204]
* MLST8 (101660153): target of rapamycin complex subunit LST8 [K08266]
* ULK2 (101654162): serine/threonine-protein kinase ULK2 [K08269; EC 2.7.11.1]
* ATG13 (101643199): autophagy-related protein 13 isoform X1 [K08331]
* 101656640: autophagy-related protein 13-like [K08331]
* PIK3R4 (101647419): phosphoinositide 3-kinase regulatory subunit 4 [K08333; EC 2.7.11.1]
* BECN1 (101638290): beclin-1 [K08334]
* 101643579: beclin-2-like [K08334]
* ATG12 (101650353): ubiquitin-like protein ATG12 isoform X1 [K08336]
* ATG7 (101645934): ubiquitin-like modifier-activating enzyme ATG7 [K08337]
* ATG5 (101655379): autophagy protein 5 [K08339]
* GABARAPL1 (101640345): gamma-aminobutyric acid receptor-associated protein-like 1 [K08341]
* GABARAP (101646927): gamma-aminobutyric acid receptor-associated protein [K08341]
* 101653429: gamma-aminobutyric acid receptor-associated protein-like [K08341]
* GABARAPL2 (105978814): gamma-aminobutyric acid receptor-associated protein-like 2 [K08341]
* ATG4B (101638452): cysteine protease ATG4 [K08342; EC 3.4.22.-]
* ATG4C (101652045): cysteine protease ATG4 [K08342; EC 3.4.22.-]
* ATG4A (101652742): cysteine protease ATG4 [K08342; EC 3.4.22.-]
* ATG4D (101662532): cysteine protease ATG4 [K08342; EC 3.4.22.-]
* ATG3 (101646585): ubiquitin-like-conjugating enzyme ATG3 [K08343]
* IGBP1 (101662851): immunoglobulin-binding protein 1 [K17606]
* 101663438: immunoglobulin-binding protein 1-like [K17606]
* ATG10 (101643394): ubiquitin-like-conjugating enzyme ATG10 [K17888]
* ATG16L1 (101659819): LOW QUALITY PROTEIN: autophagy-related protein 16-1 [K17890]
* ATG2B (101643770): autophagy-related protein 2 homolog B isoform X2 [K17906]
* ATG2A (101655387): autophagy-related protein 2 homolog A [K17906]
* ATG9A (101638992): autophagy-related protein 9 [K17907]
* ATG9B (101645079): autophagy-related protein 9 [K17907]
* 101640179: WD repeat domain phosphoinositide-interacting protein 2 [K17908]
* WIPI1 (101647959): WD repeat domain phosphoinositide-interacting protein 1 [K17908]
* ATG101 (101659547): autophagy-related protein 101 [K19730]
